A KEGG organism pathway
Organism: Streptomyces avermitilis (Prokaryotes > Bacteria > Actinomycetota > Streptomyces)
Derived from the reference map by orthology, which does not show that the pathway is active here.

Reaction sequence 1:
(1) 5-Phospho-alpha-D-ribose 1-diphosphate <=> 1-(5-Phospho-D-ribosyl)-ATP. 1-(5-Phospho-D-ribosyl)-ATP + Diphosphate <=> ATP + 5-Phospho-alpha-D-ribose 1-diphosphate (R01071, EC 2.4.2.17). Catalysed by ATP phosphoribosyltransferase: hisG (SAVERM_6907).
(2) 1-(5-Phospho-D-ribosyl)-ATP => Phosphoribosyl-AMP. 1-(5-Phospho-D-ribosyl)-ATP + H2O <=> Phosphoribosyl-AMP + Diphosphate (R04035, EC 3.6.1.31). Catalysed by phosphoribosyl-ATP pyrophosphohydrolase: hisE (SAVERM_6906).
(3) Phosphoribosyl-AMP => 5-(5-Phospho-D-ribosylaminoformimino)-1-(5-phosphoribosyl)-imidazole-4-carboxamide. Phosphoribosyl-AMP + H2O <=> 5-(5-Phospho-D-ribosylaminoformimino)-1-(5-phosphoribosyl)-imidazole-4-carboxamide (R04037, EC 3.5.4.19). Catalysed by phosphoribosyl-AMP cyclohydrolase: hisI (SAVERM_6170).
(4) 5-(5-Phospho-D-ribosylaminoformimino)-1-(5-phosphoribosyl)-imidazole-4-carboxamide <=> N-(5'-Phospho-D-1'-ribulosylformimino)-5-amino-1-(5''-phospho-D-ribosyl)-4-imidazolecarboxamide (R04640, EC 5.3.1.16). Catalysed by phosphoribosyl isomerase A: hisA (SAVERM_6158).
(5) N-(5'-Phospho-D-1'-ribulosylformimino)-5-amino-1-(5''-phospho-D-ribosyl)-4-imidazolecarboxamide => D-erythro-1-(Imidazol-4-yl)glycerol 3-phosphate. N-(5'-Phospho-D-1'-ribulosylformimino)-5-amino-1-(5''-phospho-D-ribosyl)-4-imidazolecarboxamide + L-Glutamine <=> D-erythro-1-(Imidazol-4-yl)glycerol 3-phosphate + 1-(5'-Phosphoribosyl)-5-amino-4-imidazolecarboxamide + L-Glutamate (R04558, EC 4.3.2.10). Catalysed by imidazole glycerol-phosphate synthase subunit HisF: hisF (SAVERM_6160); imidazole glycerol-phosphate synthase subunit HisH: hisH (SAVERM_6157).
(6) D-erythro-1-(Imidazol-4-yl)glycerol 3-phosphate => 3-(Imidazol-4-yl)-2-oxopropyl phosphate. D-erythro-1-(Imidazol-4-yl)glycerol 3-phosphate <=> 3-(Imidazol-4-yl)-2-oxopropyl phosphate + H2O (R03457, EC 4.2.1.19). Catalysed by imidazoleglycerol-phosphate dehydratase: hisB (SAVERM_6155).
(7) 3-(Imidazol-4-yl)-2-oxopropyl phosphate <=> L-Histidinol phosphate. L-Histidinol phosphate + 2-Oxoglutarate <=> 3-(Imidazol-4-yl)-2-oxopropyl phosphate + L-Glutamate (R03243, EC 2.6.1.9). Catalysed by histidinol-phosphate aminotransferase: hisC3 (SAVERM_1375), hisC2 (SAVERM_4261), hisC1 (SAVERM_6154), cobC (SAVERM_6404).
(8) L-Histidinol phosphate => L-Histidinol. L-Histidinol phosphate + H2O <=> L-Histidinol + Orthophosphate (R03013, EC 3.1.3.15). Catalysed by histidinol-phosphatase: SAVERM_3050.
(9) L-Histidinol => L-Histidinal. L-Histidinol + NAD+ <=> L-Histidinal + NADH + H+ (R03012, EC 1.1.1.23). Catalysed by histidinol dehydrogenase: hisD (SAVERM_6153).
(10) L-Histidinal => L-Histidine. L-Histidinal + H2O + NAD+ <=> L-Histidine + NADH + H+ (R01163, EC 1.1.1.23). Catalysed by histidinol dehydrogenase: hisD.

Reaction sequence 2 (genes listed for only part of it):
(1) L-Histidine => Urocanate. L-Histidine <=> Urocanate + Ammonia (R01168, EC 4.3.1.3). Catalysed by histidine ammonia-lyase: hutH1 (SAVERM_3325), hutH2 (SAVERM_3504).
(2) Urocanate => 4-Imidazolone-5-propanoate. 4-Imidazolone-5-propanoate <=> Urocanate + H2O (R02914, EC 4.2.1.49). Catalysed by urocanate hydratase: hutU (SAVERM_3496).
(3) 4-Imidazolone-5-propanoate => N-Formimino-L-glutamate. 4-Imidazolone-5-propanoate + H2O <=> N-Formimino-L-glutamate (R02288, EC 3.5.2.7). Catalysed by imidazolonepropionase: hutI (SAVERM_3493).
(4) N-Formimino-L-glutamate => N-Formyl-L-glutamate. Reaction R02286. No gene is listed for this step.
(5) N-Formyl-L-glutamate => L-Glutamate. Reaction R00525. No gene is listed for this step.

Reaction sequence 3 (genes listed for only part of it):
(1) L-Glutamate + L-Cysteine => gamma-L-Glutamyl-L-cysteine. ATP + L-Glutamate + L-Cysteine <=> ADP + Orthophosphate + gamma-L-Glutamyl-L-cysteine (R00894, EC 6.3.2.2). Catalysed by glutamate---cysteine ligase: egtA (SAVERM_7341).
(2) New starting compound: L-Histidine => Hercynine. L-Histidine + 3 S-Adenosyl-L-methionine + H+ <=> Hercynine + 3 S-Adenosyl-L-homocysteine (R01169, EC 2.1.1.44). Catalysed by L-histidine Nalpha-methyltransferase: egtD (SAVERM_7338).
(3) gamma-L-Glutamyl-L-cysteine + Hercynine => gamma-L-Glutamyl-S-(hercyn-2-yl)-L-cysteine S-oxide. Hercynine + gamma-L-Glutamyl-L-cysteine + Oxygen <=> gamma-L-Glutamyl-S-(hercyn-2-yl)-L-cysteine S-oxide + H2O (R11013, EC 1.14.99.50). Catalysed by gamma-glutamyl hercynylcysteine S-oxide synthase: egtB (SAVERM_7340).
(4) gamma-L-Glutamyl-S-(hercyn-2-yl)-L-cysteine S-oxide => S-(Hercyn-2-yl)-L-cysteine S-oxide. gamma-L-Glutamyl-S-(hercyn-2-yl)-L-cysteine S-oxide + H2O <=> S-(Hercyn-2-yl)-L-cysteine S-oxide + L-Glutamate (R11021, EC 3.5.1.118). Catalysed by gamma-glutamyl hercynylcysteine S-oxide hydrolase: egtC (SAVERM_7339).
(5) S-(Hercyn-2-yl)-L-cysteine S-oxide => Ergothioneine. Reaction R11023. No gene is listed for this step.

Further reactions:
* Imidazole-4-acetaldehyde => Imidazole-4-acetate. Imidazole-4-acetaldehyde + NAD+ + H2O <=> Imidazole-4-acetate + NADH + H+ (R04065, EC 1.2.1.3). Catalysed by aldehyde dehydrogenase (NAD+): SAVERM_6595, SAVERM_4650, SAVERM_2579, aldH (SAVERM_1187), SAVERM_3347, SAVERM_5852.

Compounds on the reference map, across all species:
L-Glutamate; 2-Oxoglutarate; L-Aspartate; 5-Phospho-alpha-D-ribose 1-diphosphate; L-Histidine; Carnosine; Histamine; N-Formimino-L-glutamate; Urocanate; L-Histidinol; N-Formyl-L-aspartate; N-Formyl-L-glutamate; L-Histidinol phosphate; N(pi)-Methyl-L-histidine; beta-Alanyl-N(pi)-methyl-L-histidine; 3-(Imidazol-4-yl)-2-oxopropyl phosphate; L-Histidinal; 1-(5-Phospho-D-ribosyl)-ATP; Phosphoribosyl-AMP; Imidazole-4-acetate; Imidazol-5-yl-pyruvate; N-Formimino-L-aspartate; 4-Imidazolone-5-propanoate; 1-(5-Phosphoribosyl)imidazole-4-acetate; D-erythro-1-(Imidazol-4-yl)glycerol 3-phosphate; 1-(5'-Phosphoribosyl)-5-amino-4-imidazolecarboxamide; 5-(5-Phospho-D-ribosylaminoformimino)-1-(5-phosphoribosyl)-imidazole-4-carboxamide; N-(5'-Phospho-D-1'-ribulosylformimino)-5-amino-1-(5''-phospho-D-ribosyl)-4-imidazolecarboxamide; N-Methylhistamine; Imidazole-4-acetaldehyde; (1-Ribosylimidazole)-4-acetate; 4-Imidazolone-5-acetate; 4-(beta-Acetylaminoethyl)imidazole; Hydantoin-5-propionate; Imidazole lactate; Ergothioneine; Thiourocanic acid; 4-Oxoglutaramate; Hercynine; Methylimidazole acetaldehyde; Methylimidazoleacetic acid; N-Carbamyl-L-glutamate; Isoglutamine; Formylisoglutamine; Dihydrourocanate; S-(Hercyn-2-yl)-L-cysteine S-oxide; gamma-L-Glutamyl-S-(hercyn-2-yl)-L-cysteine S-oxide

The pathway described above: Histidine metabolism - Streptomyces avermitilis
KEGG pathway sma00340
Class: Metabolism > Amino acid metabolism

Modules complete in this genome:
* Histidine biosynthesis, PRPP => histidine (M00026)

Related pathways:
* Pentose phosphate pathway; Purine metabolism; Alanine, aspartate and glutamate metabolism
